Androgen biosynthesis

Organism: Plasmodium falciparum
Source: Reactome R-PFA-193048; GO: androgen biosynthetic process (GO:0006702)

Inferred computationally, by protein orthology, from the curated human pathway; names of forms and residue numbers follow that pathway's proteins.

References, PMID: 12428201

Parent pathway: Metabolism of steroid hormones

Steps in order:

Step 1: HSD17B3-like proteins reducde ANDST to TEST
H+ + ANDST + NADPH => NADP+ + TEST
Takes place in: cytosol
Catalysed by: HSD17B3-like Proteins [endoplasmic reticulum membrane], testosterone dehydrogenase (NADP+) activity (EC 1.1.1.64)
Where:
  ANDST = androst-4-ene-3,17-dione
  TEST = testosterone
  HSD17B3-like Proteins = any of HSD17B3 (PF3D7_0422000), HSD17B12 (PF3D7_0422000)
References, PMID: 2197970, 9536209, 8547185, 8075637
Leads to: step 2
Leads on, in another pathway, to: Androgens binds AR (in the HSP90 chaperone complex) (in HSP90 chaperone cycle for SHRs)

Step 2: SRD5A3 dehydrogenates TEST to DHTEST
H+ + TEST + NADPH => NADP+ + DHTEST
Takes place in: cytosol
Catalysed by: SRD5A3 (PF3D7_1455900) [endoplasmic reticulum membrane], 3-oxo-5-alpha-steroid 4-dehydrogenase activity (EC 1.3.99.5)
Where:
  DHTEST = 17beta-hydroxy-5alpha-androstan-3-one
References, PMID: 9536209, 17986282
Leads on, in another pathway, to: Androgens binds AR (in the HSP90 chaperone complex) (in HSP90 chaperone cycle for SHRs)

Participating genes (2): PF3D7_0422000, PF3D7_1455900